Gluconeogenesis in Haloarcula vallismortis ATCC 29715

Class: Carbohydrate biosynthesis. Proteins placed by automatic annotation (unreviewed entries).

Member: pyruvate, water dikinase (EC 2.7.9.2). Genes: C437_11758 (M0JEI7)
  pyruvate + ATP + H2O = phosphoenolpyruvate + AMP + phosphate + 2 H(+) [RHEA:11364]
Member: glucose-6-phosphate isomerase (EC 5.3.1.9). Genes: pgi (C437_18382, M0IXJ6)
  alpha-D-glucose 6-phosphate = beta-D-fructose 6-phosphate [RHEA:11816]
Member: triose-phosphate isomerase (EC 5.3.1.1). Genes: tpiA (C437_04201, M0JLU8)
  D-glyceraldehyde 3-phosphate = dihydroxyacetone phosphate [RHEA:18585]
